Acetyl-CoA biosynthesis in Phytophthora cactorum

Class: Metabolic intermediate biosynthesis. Proteins placed by automatic annotation (unreviewed entries).

Sub-pathway: acetyl-CoA from acetate
Step 1 of 2: acetate kinase (EC 2.7.2.1). Genes: PC110_g12896 (A0A329S542)
  acetate + ATP = acetyl phosphate + ADP [RHEA:11352]

Not placed at a step:
Other members. Genes: PC110_g18193 (A0A329RPT9)
